Organism: Streptococcus phocae. Proteins placed by automatic annotation (unreviewed entries).

Sub-pathway: XMP from xanthine
Step 1 of 1: xanthine phosphoribosyltransferase (EC 2.4.2.22). Genes: xpt (AKK44_00465, A0A0N8FXH3)
  XMP + diphosphate = xanthine + 5-phospho-alpha-D-ribose 1-diphosphate [RHEA:10800]

Pathway: XMP biosynthesis via salvage pathway (purine metabolism) in Streptococcus phocae.
